Pathway: Streptomycin biosynthesis - Poriferisphaera corsica
KEGG pathway pcor00521
Organism: Poriferisphaera corsica (Prokaryotes > Bacteria > Planctomycetota > Poriferisphaera)
Derived from the reference map by orthology, which does not show that the pathway is active here.
Class: Metabolism > Biosynthesis of other secondary metabolites

Streptomycin is an aminocyclitol-aminoglycoside antibiotic produced by Streptomyces griseus. Streptomycin consists of aminocyclitol (streptidine), 6-deoxyhexose (streptose), and N-methyl-L-glucosamine moieties, which are formed by independent biosynthetic pathways. All of the moieties are derived from D-glucose. The streptidine moiety is synthesized via myo-inositol, which is then oxidized at C-1 and transaminated to give scyllo-inosamine. After phosphorylation, the compound is transamidinated by arginine. The same procedure is repeated at the C-3 position. The streptose moiety is made from D-glucose via a dTDP-glucose pathway. The exact biosynthetic route for the N-methyl-L-glucosamine moiety is unknown, though the biosynthetic gene cluster have been proposed.

dTDP-L-Rha biosynthesis, Glc-1P => dTDP-L-Rha (module M00793, partly present):
(1) D-Glucose 1-phosphate => dTDP-glucose. dTTP + D-Glucose 1-phosphate <=> Diphosphate + dTDP-glucose (R02328, EC 2.7.7.24). Catalysed by glucose-1-phosphate thymidylyltransferase: gtaB (KS4_25130), rmlA (KS4_31860).
(2) dTDP-glucose => dTDP-4-oxo-6-deoxy-D-glucose. dTDP-glucose <=> dTDP-4-oxo-6-deoxy-D-glucose + H2O (R06513, EC 4.2.1.46). Catalysed by dTDP-glucose 4,6-dehydratase: rfbB (KS4_31850).
(3) dTDP-4-oxo-6-deoxy-D-glucose <=> dTDP-4-dehydro-beta-L-rhamnose (R06514, EC 5.1.3.13). Catalysed by dTDP-4-dehydrorhamnose 3,5-epimerase: rmlC (KS4_26120).
(4) dTDP-4-dehydro-beta-L-rhamnose => dTDP-L-rhamnose. Reaction R02777. No gene is listed for this step.

Further reactions:
  D-Glucose => D-Glucose 6-phosphate. ATP + D-Glucose <=> ADP + D-Glucose 6-phosphate (R00299, EC 2.7.1.2). Catalysed by glucokinase: glkA (KS4_15130), nagK (KS4_19530).
